# Nitrogen metabolism - Arachis duranensis
KEGG pathway adu00910
Organism: Arachis duranensis (Eukaryotes > Plants > Eudicots > Pea family)
Genes are placed on KEGG's reference pathway by orthology. The organism may not use every step.
Only part of this genome's gene assignments is listed here.
Class: Metabolism > Energy metabolism

The biological process of the nitrogen cycle is a complex interplay among different microorganisms catalyzing different reactions, where nitrogen is found in various oxidation states ranging from +5 in nitrate to -3 in ammonia. The core nitrogen cycle involves four reduction pathways and two oxidation pathways. Nitrogen fixation is the process of reducing atmospheric molecular nitrogen to ammonia, a biologically useful reduced form incorporated into amino acids and other vital compounds. The ability of fixing atmospheric nitrogen by the nitrogenase enzyme complex is present in restricted prokaryotes (diazotrophs). The other reduction pathways are assimilatory nitrate reduction and dissimilatory nitrate reduction both for conversion to ammonia, and denitrification. Denitrification is a respiration in which nitrate or nitrite is reduced as a terminal electron acceptor under low oxygen or anoxic conditions, producing gaseous nitrogen compounds (N2, NO and N2O) to the atmosphere. The two oxidation pathways are nitrification and anaerobic ammonium oxidation (anammox). Nitrification is the oxidation of ammonia (NH3) with oxygen into nitrite followed by the oxidation of nitrite into nitrate. The first step is performed by ammonia-oxidizing microorganisms (e.g., Nitrosomonas and Nitrosococcus) and the second step by nitrite-oxidizing microorganisms (e.g., Nitrobacter). Anammox is a biochemical process of oxidizing ammonium (NH4+) into dinitrogen gas (N2) using nitrite as an electron acceptor. It occurs in the anammoxosome, a membrane bound compartment inside the cytoplasm, of anammox bacteria (e.g., Planctomycetes).

Assimilatory nitrate reduction, nitrate => ammonia (module M00531, complete in this genome):
1. Nitrate => Nitrite. Nitrite + NAD+ + H2O <=> Nitrate + NADH + H+ (R00794, EC 1.7.1.1, 1.7.1.2). Catalysed by nitrate reductase (NAD(P)H): 107460801. Alternatively: Nitrite + NADP+ + H2O <=> Nitrate + NADPH + H+ (R00796, EC 1.7.1.2, 1.7.1.3). Catalysed by nitrate reductase (NAD(P)H): 107460801.
2. Nitrite => Ammonia. Ammonia + 2 H2O + 6 Oxidized ferredoxin <=> Nitrite + 6 Reduced ferredoxin + 6 H+ (R00790, EC 1.7.7.1). Catalysed by ferredoxin-nitrite reductase: 107469727.

Further reactions:
Ammonia => L-Glutamine. ATP + L-Glutamate + Ammonia <=> ADP + Orthophosphate + L-Glutamine (R00253, EC 6.3.1.2). Catalysed by glutamine synthetase: 107464881, 107481042, 107482677, 107490478.
L-Glutamine => L-Glutamate. 2 L-Glutamate + 2 Oxidized ferredoxin <=> L-Glutamine + 2-Oxoglutarate + 2 Reduced ferredoxin + 2 H+ (R00021, EC 1.4.7.1). Catalysed by glutamate synthase (ferredoxin): 107492689.
L-Glutamate <=> Ammonia. L-Glutamate + NAD+ + H2O <=> 2-Oxoglutarate + Ammonia + NADH + H+ (R00243, EC 1.4.1.3). Catalysed by glutamate dehydrogenase (NAD(P)+): 107472001, 107484488, 107494506.
L-Glutamate <=> Ammonia. L-Glutamate + NADP+ + H2O <=> 2-Oxoglutarate + Ammonia + NADPH + H+ (R00248, EC 1.4.1.3, 1.4.1.4). Catalysed by glutamate dehydrogenase (NAD(P)+): 107472001, 107484488, 107494506; glutamate dehydrogenase (NADP+): 107458528, 107464168.
L-Glutamine => L-Glutamate. 2 L-Glutamate + NAD+ <=> L-Glutamine + 2-Oxoglutarate + NADH + H+ (R00093, EC 1.4.1.14). Catalysed by glutamate synthase (NADH): 107495014.
CO2 => HCO3-. HCO3- + H+ <=> CO2 + H2O (R10092, EC 4.2.1.1). Catalysed by carbonic anhydrase: 107459245, 107468740, 107480488, 107481323, 107490773; carbonic anhydrase: 107476199, 107476266, 107476982, 107476984, 107493673, 127745747.
HCO3- + Cyanate => Carbamate. Cyanate + H+ + HCO3- <=> CO2 + Carbamate (R03546, EC 4.2.1.104). Catalysed by cyanate lyase: 107458345, 107458481.
Formamide => Ammonia + Formate. Formamide + H2O <=> Formate + Ammonia (R00524, EC 3.5.1.49). Catalysed by formamidase: 107481376.

Modules complete in this genome:
Assimilatory nitrate reduction, nitrate => ammonia (M00531)
